A KEGG organism pathway
Organism: Niallia sp. Man26 (Prokaryotes > Bacteria > Bacilli > Niallia)
Genes are placed on KEGG's reference pathway by orthology. The organism may not use every step.
Only part of this genome's gene assignments is listed here.

Reaction sequence 1 (genes listed for only part of it)
Step 1: D-Galactose <=> alpha-D-Galactose (R10619, EC 5.1.3.3). Catalysed by aldose 1-epimerase: L8T27_005140.
Step 2: alpha-D-Galactose => alpha-D-Galactose 1-phosphate. ATP + alpha-D-Galactose <=> ADP + alpha-D-Galactose 1-phosphate (R01092, EC 2.7.1.6). Catalysed by galactokinase: L8T27_005280.
Step 3: alpha-D-Galactose 1-phosphate + UDP-glucose <=> UDP-alpha-D-galactose + D-Glucose 1-phosphate. Reaction R00955.
Step 4: UDP-alpha-D-galactose <=> UDP-glucose. UDP-glucose <=> UDP-alpha-D-galactose (R00291, EC 5.1.3.2). Catalysed by UDP-glucose 4-epimerase: galE (L8T27_005275).

Further reactions
* D-Galactose <=> D-Tagatose (R13545, EC 5.3.1.4). Catalysed by L-arabinose isomerase: araA (L8T27_005120).
* alpha-D-Galactosyl-(1->3)-1D-myo-inositol <=> D-Galactose + myo-Inositol. alpha-D-Galactosyl-(1->3)-1D-myo-inositol + H2O <=> myo-Inositol + D-Galactose (R01194, EC 3.2.1.22). Catalysed by alpha-galactosidase: L8T27_004895; alpha-galactosidase: L8T27_025550.
* Raffinose => Sucrose. Raffinose + H2O <=> D-Galactose + Sucrose (R01103, EC 3.2.1.22). Catalysed by alpha-galactosidase: L8T27_004895; alpha-galactosidase: L8T27_025550.
* Sucrose => D-Glucose + D-Fructose. Sucrose + H2O <=> D-Fructose + D-Glucose (R00801, EC 3.2.1.26). Catalysed by beta-fructofuranosidase: L8T27_016315.
* Raffinose => Melibiose. Raffinose + H2O <=> Melibiose + D-Fructose (R02410, EC 3.2.1.26). Catalysed by beta-fructofuranosidase: L8T27_016315.
* Melibiose => D-Galactose + D-Glucose. Melibiose + H2O <=> D-Galactose + D-Glucose (R01101, EC 3.2.1.22). Catalysed by alpha-galactosidase: L8T27_004895; alpha-galactosidase: L8T27_025550.
* Stachyose => D-Galactose + Raffinose. Stachyose + H2O <=> Raffinose + D-Galactose (R03634, EC 3.2.1.22). Catalysed by alpha-galactosidase: L8T27_004895; alpha-galactosidase: L8T27_025550.
* Stachyose => D-Gal alpha 1->6D-Gal alpha 1->6D-Glucose. Stachyose + H2O <=> D-Gal alpha 1->6D-Gal alpha 1->6D-Glucose + D-Fructose (R03635, EC 3.2.1.26). Catalysed by beta-fructofuranosidase: L8T27_016315.
* D-Gal alpha 1->6D-Gal alpha 1->6D-Glucose => Melibiose + D-Galactose. D-Gal alpha 1->6D-Gal alpha 1->6D-Glucose + H2O <=> D-Galactose + Melibiose (R05549, EC 3.2.1.22). Catalysed by alpha-galactosidase: L8T27_004895; alpha-galactosidase: L8T27_025550.
* D-Glucose 1-phosphate <=> UDP-glucose. UTP + D-Glucose 1-phosphate <=> Diphosphate + UDP-glucose (R00289, EC 2.7.7.9). Catalysed by UTP--glucose-1-phosphate uridylyltransferase: galU (L8T27_016975), galU (L8T27_017015), galU (L8T27_017665).
* 3-beta-D-Galactosyl-sn-glycerol <=> Glycerol + D-Galactose. 3-beta-D-Galactosyl-sn-glycerol + H2O <=> D-Galactose + Glycerol (R01104, EC 3.2.1.22). Catalysed by alpha-galactosidase: L8T27_004895; alpha-galactosidase: L8T27_025550.
* Epimelibiose <=> D-Mannose + D-Galactose. Epimelibiose + H2O <=> D-Mannose + D-Galactose (R01329, EC 3.2.1.22). Catalysed by alpha-galactosidase: L8T27_004895; alpha-galactosidase: L8T27_025550.
* Melibiitol <=> D-Sorbitol + D-Galactose. Melibiitol + H2O <=> D-Sorbitol + D-Galactose (R02926, EC 3.2.1.22). Catalysed by alpha-galactosidase: L8T27_004895; alpha-galactosidase: L8T27_025550.

The pathway described above: Galactose metabolism - Niallia sp. Man26
KEGG pathway nil00052
Class: Metabolism > Carbohydrate metabolism

Modules complete in this genome
* Galactose degradation, Leloir pathway, galactose => alpha-D-glucose-1P (M00632)
* UDP-Gal biosynthesis, Gal => UDP-Gal (M00554)
